Selenocompound metabolism - Dehalogenimonas lykanthroporepellens
KEGG pathway dly00450
Organism: Dehalogenimonas lykanthroporepellens (Prokaryotes > Bacteria > Chloroflexota > Dehalogenimonas)
Derived from the reference map by orthology, which does not show that the pathway is active here.
Class: Metabolism > Metabolism of other amino acids

[Reactions]
- Hydrogen selenide => Selenophosphoric acid. ATP + Hydrogen selenide + H2O <=> AMP + Selenophosphoric acid + Orthophosphate (R03595, EC 2.7.9.3). Catalysed by selenide, water dikinase: Dehly_1500.
- L-Seryl-tRNA(Sec) + Selenophosphoric acid => L-Selenocysteinyl-tRNA(Sec). L-Seryl-tRNA(Sec) + Selenophosphoric acid <=> L-Selenocysteinyl-tRNA(Sec) + Orthophosphate (R08219, EC 2.9.1.1). Catalysed by L-seryl-tRNA(Ser) seleniumtransferase: Dehly_1501.
- L-Selenocystathionine => Selenohomocysteine. L-Selenocystathionine + H2O <=> Selenohomocysteine + Ammonia + Pyruvate (R04941, EC 4.4.1.13). Catalysed by cysteine-S-conjugate beta-lyase: Dehly_0142.
- L-Selenomethionine => Selenomethionyl-tRNA(Met). ATP + L-Selenomethionine + tRNA(Met) <=> AMP + Diphosphate + Selenomethionyl-tRNA(Met) (R04773, EC 6.1.1.10). Catalysed by methionyl-tRNA synthetase: Dehly_1271.
- Selenite => Hydrogen selenide. Hydrogen selenide + 3 NADP+ + 3 H2O <=> Selenite + 3 NADPH + 5 H+ (R03596, EC 1.8.1.9). Catalysed by thioredoxin reductase (NADPH): Dehly_0637.
- Methylselenic acid => Methaneselenol. 2 NADPH + 2 H+ + Methylselenic acid <=> 2 NADP+ + 2 H2O + Methaneselenol (R09372, EC 1.8.1.9). Catalysed by thioredoxin reductase (NADPH): Dehly_0637.
